Virion - Ebolavirus, Lyssavirus and Morbillivirus - Drosophila hydei
KEGG pathway dhe03265
Organism: Drosophila hydei (Eukaryotes > Animals > Insects > Diptera)
Genes are placed on KEGG's reference pathway by orthology. The organism may not use every step.
Class: Genetic Information Processing > Information processing in viruses

Genes
  Npc1b (111593061): NPC intracellular cholesterol transporter 1 homolog 1b [K12385]
  Npc1a (111594401): NPC intracellular cholesterol transporter 1 [K12385]
  Fas2 (111605328): fasciclin-2 isoform X1 [K06491]
